Organism: Novosphingobium fluoreni. Proteins placed by automatic annotation (unreviewed entries).

Member: tRNA (guanine(46)-N(7))-methyltransferase (EC 2.1.1.33). Genes: trmB (GGR39_000583, A0A7W6FX42)
  guanosine(46) in tRNA + S-adenosyl-L-methionine = N(7)-methylguanosine(46) in tRNA + S-adenosyl-L-homocysteine [RHEA:42708]

Pathway: N(7)-methylguanine-tRNA biosynthesis (trna modification) in Novosphingobium fluoreni.
